A KEGG organism pathway
Organism: Salvia hispanica (chia) (Eukaryotes > Plants > Eudicots > Mint family)
Projected from a reference pathway through KEGG orthologs, so not all of it need apply to this organism.

[Reaction sequence 1]
(1) Uracil <=> 5,6-Dihydrouracil. 5,6-Dihydrouracil + NADP+ <=> Uracil + NADPH + H+ (R00978, EC 1.3.1.2). Catalysed by dihydropyrimidine dehydrogenase (NADP+): 125200982, 125214107.
(2) 5,6-Dihydrouracil <=> 3-Ureidopropionate. 5,6-Dihydrouracil + H2O <=> 3-Ureidopropionate (R02269, EC 3.5.2.2). Catalysed by dihydropyrimidinase: PYD2 (125186117).
(3) 3-Ureidopropionate <=> beta-Alanine. 3-Ureidopropionate + H2O <=> beta-Alanine + CO2 + Ammonia (R00905, EC 3.5.1.6). Catalysed by beta-ureidopropionase: 125192136, 125218318.
(4) New starting compound: Thymine => (R)-5,6-Dihydrothymine. (R)-5,6-Dihydrothymine + NADP+ <=> Thymine + NADPH + H+ (R01415, EC 1.3.1.2). Catalysed by dihydropyrimidine dehydrogenase (NADP+): 125200982, 125214107.
(5) (R)-5,6-Dihydrothymine => (R)-3-Ureidoisobutyrate. (R)-5,6-Dihydrothymine + H2O <=> (R)-3-Ureidoisobutyrate (R03055, EC 3.5.2.2). Catalysed by dihydropyrimidinase: PYD2.
(6) (R)-3-Ureidoisobutyrate => (R)-3-Amino-2-methylpropanoate. (R)-3-Ureidoisobutyrate + H2O <=> (R)-3-Amino-2-methylpropanoate + CO2 + Ammonia (R04666, EC 3.5.1.6). Catalysed by beta-ureidopropionase: 125192136, 125218318.

[Reaction sequence 2]
(1) Propanoyl-CoA <=> Propenoyl-CoA. Propanoyl-CoA + Oxygen <=> Propenoyl-CoA + Hydrogen peroxide (R12356, EC 1.3.3.6). Catalysed by acyl-CoA oxidase: 125194315, 125194316, 125196556, ACX4 (125222490).
(2) Propenoyl-CoA <=> 3-Hydroxypropionyl-CoA. 3-Hydroxypropionyl-CoA <=> Propenoyl-CoA + H2O (R03045, EC 4.2.1.17). Catalysed by enoyl-CoA hydratase: ECHIA (125194356).
(3) 3-Hydroxypropionyl-CoA <=> 3-Hydroxypropanoate. 3-Hydroxypropanoate + CoA <=> 3-Hydroxypropionyl-CoA + H2O (R03158, EC 3.1.2.4). Catalysed by 3-hydroxyisobutyryl-CoA hydrolase: 125188100, 125188480, 125191603, 125197187, 125221544, 125202525.
(4) 3-Hydroxypropanoate <=> 3-Oxopropanoate. 3-Hydroxypropanoate + NAD+ <=> 3-Oxopropanoate + NADH + H+ (R01608, EC 1.1.1.59). Catalysed by 3-hydroxyisobutyrate/3-hydroxypropionate dehydrogenase: 125187469.
(5) 3-Oxopropanoate => Acetyl-CoA. 3-Oxopropanoate + CoA + NAD+ <=> Acetyl-CoA + CO2 + NADH + H+ (R00705, EC 1.2.1.18, 1.2.1.27). Catalysed by malonate-semialdehyde dehydrogenase (acetylating) / methylmalonate-semialdehyde dehydrogenase: 125223221, ALDH6B2 (125223402). Alternatively: 3-Oxopropanoate + CoA + NADP+ <=> Acetyl-CoA + CO2 + NADPH + H+ (R00706, EC 1.2.1.18). Catalysed by malonate-semialdehyde dehydrogenase (acetylating) / methylmalonate-semialdehyde dehydrogenase: 125223221, ALDH6B2.

[Further reactions]
beta-Alanine => Pantothenate. ATP + (R)-Pantoate + beta-Alanine <=> AMP + Diphosphate + Pantothenate (R02473, EC 6.3.2.1). Catalysed by pantoate--beta-alanine ligase: PANC (125210076).
L-Aspartate => beta-Alanine. L-Aspartate <=> beta-Alanine + CO2 (R00489, EC 4.1.1.15). Catalysed by glutamate decarboxylase: 125189524, 125192066, 125213873, 125214269.
Malonyl-CoA => Acetyl-CoA. Malonyl-CoA <=> Acetyl-CoA + CO2 (R00233, EC 4.1.1.9). Catalysed by malonyl-CoA decarboxylase: 125193983.
Spermine => Spermidine + 3-Aminopropanal. Spermine + Oxygen + H2O <=> Spermidine + 3-Aminopropanal + Hydrogen peroxide (R09076, EC 1.5.3.16, 1.5.3.17). Catalysed by spermine oxidase: 125187166; polyamine oxidase: 125188511, 125218873; polyamine oxidase: 125188165, 125194139, 125211044, PAO4 (125214141).
3-Aminopropanal => beta-Alanine. 3-Aminopropanal + NAD+ + H2O <=> beta-Alanine + NADH + H+ (R00904, EC 1.2.1.3). Catalysed by aldehyde dehydrogenase (NAD+): 125209037, ALDH3F1 (125209917), 125220705, 125221212, 125221214, 125221545, 125201933, 125214559, 125222771, 125223625, ALDH2B7 (125204058), 125204180; aldehyde dehydrogenase family 7 member A1: 125207407, 125208530.
Spermidine => 1,3-Diaminopropane + 4-Aminobutyraldehyde. Spermidine + Oxygen + H2O <=> 1,3-Diaminopropane + 4-Aminobutyraldehyde + Hydrogen peroxide (R01914, EC 1.5.3.14). Catalysed by polyamine oxidase: 125188511, 125218873.
4-Aminobutyraldehyde => 4-Aminobutanoate. 4-Aminobutyraldehyde + NAD+ + H2O <=> 4-Aminobutanoate + NADH + H+ (R02549, EC 1.2.1.3). Catalysed by aldehyde dehydrogenase (NAD+): 125209037, ALDH3F1, 125220705, 125221212, 125221214, 125221545, 125201933, 125214559, 125222771, 125223625, ALDH2B7, 125204180; aldehyde dehydrogenase family 7 member A1: 125207407, 125208530.
1,3-Diaminopropane => 3-Aminopropanal. 1,3-Diaminopropane + Oxygen + H2O <=> 3-Aminopropanal + Ammonia + Hydrogen peroxide (R03139, EC 1.4.3.21). Catalysed by primary-amine oxidase: 125189149, 125187820, 125188034, 125188259, 125192234.
Spermidine => 3-Aminopropanal. Spermidine + Oxygen + H2O <=> Putrescine + 3-Aminopropanal + Hydrogen peroxide (R09077, EC 1.5.3.17). Catalysed by polyamine oxidase: 125188165, 125194139, 125211044, PAO4.

Name of this pathway: beta-Alanine metabolism - Salvia hispanica (chia)
KEGG pathway shis00410
Class: Metabolism > Metabolism of other amino acids

[Modules complete in this genome]
Pyrimidine degradation, uracil => beta-alanine, thymine => 3-aminoisobutanoate (M00046)
